A KEGG organism pathway
Organism: Solanum dulcamara (climbing nightshade) (Eukaryotes > Plants > Eudicots > Nightshade family)
Genes are placed on KEGG's reference pathway by orthology. The organism may not use every step.

Reaction sequence 1:
Step 1: L-Glutamate => 4-Aminobutanoate. L-Glutamate <=> 4-Aminobutanoate + CO2 (R00261, EC 4.1.1.15). Catalysed by glutamate decarboxylase: 129887918, 129871095, 129880982, 129895264, 129896341.
Step 2: 4-Aminobutanoate <=> Succinate semialdehyde. 4-Aminobutanoate + Pyruvate <=> Succinate semialdehyde + L-Alanine (R10178, EC 2.6.1.96). Catalysed by 4-aminobutyrate---pyruvate transaminase: 129870802, 129892374, 129871395.
Step 3: Succinate semialdehyde => Succinate. Succinate semialdehyde + NAD+ + H2O <=> Succinate + NADH + H+ (R00713, EC 1.2.1.24). Catalysed by succinate-semialdehyde dehydrogenase, mitochondrial: 129883184.

Further reactions:
* L-Glutamate <=> Ammonia + 2-Oxoglutarate. L-Glutamate + NAD+ + H2O <=> 2-Oxoglutarate + Ammonia + NADH + H+ (R00243, EC 1.4.1.3). Catalysed by glutamate dehydrogenase (NAD(P)+): 129876296, 129900311, 129880837.
* L-Glutamine + 2-Oxoglutarate => L-Glutamate. 2 L-Glutamate + NAD+ <=> L-Glutamine + 2-Oxoglutarate + NADH + H+ (R00093, EC 1.4.1.14). Catalysed by glutamate synthase (NADH): 129894061.
* L-Glutamate <=> Ammonia + 2-Oxoglutarate. L-Glutamate + NADP+ + H2O <=> 2-Oxoglutarate + Ammonia + NADPH + H+ (R00248, EC 1.4.1.3, 1.4.1.4). Catalysed by glutamate dehydrogenase (NAD(P)+): 129876296, 129900311, 129880837; glutamate dehydrogenase (NADP+): 129884127.
* L-Glutamate => L-Glutamine. ATP + L-Glutamate + Ammonia <=> ADP + Orthophosphate + L-Glutamine (R00253, EC 6.3.1.2). Catalysed by glutamine synthetase: 129887186, 129877279, 129871400, 129893685, 129896733.
* L-Glutamine => Ammonia + L-Glutamate. L-Glutamine + H2O <=> L-Glutamate + Ammonia (R00256, EC 6.3.5.5). Catalysed by carbamoyl-phosphate synthase large subunit: 129898562; carbamoyl-phosphate synthase small subunit: 129893801.
* L-Glutamine => Carbamoyl phosphate. 2 ATP + L-Glutamine + HCO3- + H2O <=> 2 ADP + Orthophosphate + L-Glutamate + Carbamoyl phosphate (R00575, EC 6.3.5.5). Catalysed by carbamoyl-phosphate synthase large subunit: 129898562; carbamoyl-phosphate synthase small subunit: 129893801.
* 2-Oxoglutaramate => 2-Oxoglutarate. 2-Oxoglutaramate + H2O <=> 2-Oxoglutarate + Ammonia (R00269, EC 3.5.1.3). Catalysed by omega-amidase: 129900813, 129889197, 129889198, 129893303.
* L-Glutamine => D-Glucosamine 6-phosphate. L-Glutamine + D-Fructose 6-phosphate <=> L-Glutamate + D-Glucosamine 6-phosphate (R00768, EC 2.6.1.16). Catalysed by glutamine---fructose-6-phosphate transaminase (isomerizing): 129887006.
* L-Glutamine => 5-Phosphoribosylamine. 5-Phosphoribosylamine + Diphosphate + L-Glutamate <=> L-Glutamine + 5-Phospho-alpha-D-ribose 1-diphosphate + H2O (R01072, EC 2.4.2.14). Catalysed by amidophosphoribosyltransferase: 129885384, 129884078.
* (S)-1-Pyrroline-5-carboxylate <=> L-Glutamate. (S)-1-Pyrroline-5-carboxylate + NAD+ + 2 H2O <=> L-Glutamate + NADH + H+ (R00707, EC 1.2.1.88). Catalysed by 1-pyrroline-5-carboxylate dehydrogenase: 129898691.
* (S)-1-Pyrroline-5-carboxylate <=> L-Glutamate. (S)-1-Pyrroline-5-carboxylate + NADP+ + 2 H2O <=> L-Glutamate + NADPH + H+ (R00708, EC 1.2.1.88). Catalysed by 1-pyrroline-5-carboxylate dehydrogenase: 129898691.
* L-Alanine <=> Pyruvate. L-Alanine + 2-Oxoglutarate <=> Pyruvate + L-Glutamate (R00258, EC 2.6.1.2). Catalysed by alanine transaminase: 129900903, 129895972, 129895973; glutamate--glyoxylate aminotransferase: 129885220, 129880380.
* L-Alanine => Pyruvate. L-Alanine + Glyoxylate <=> Pyruvate + Glycine (R00369, EC 2.6.1.44). Catalysed by alanine-glyoxylate transaminase / (R)-3-amino-2-methylpropionate-pyruvate transaminase: 129876570, 129902263; alanine-glyoxylate transaminase / serine-glyoxylate transaminase / serine-pyruvate transaminase: 129884201; glutamate--glyoxylate aminotransferase: 129885220, 129880380.
* 2-Oxosuccinamate => Oxaloacetate. 2-Oxosuccinamate + H2O <=> Oxaloacetate + Ammonia (R00348, EC 3.5.1.3). Catalysed by omega-amidase: 129900813, 129889197, 129889198, 129893303.
* L-Aspartate <=> Oxaloacetate. L-Aspartate + 2-Oxoglutarate <=> Oxaloacetate + L-Glutamate (R00355, EC 2.6.1.1). Catalysed by aspartate aminotransferase, chloroplastic: 129889088; aspartate aminotransferase, cytoplasmic: 129889434, 129893470; aspartate aminotransferase, mitochondrial: 129877767, 129892425.
* L-Aspartate => Oxaloacetate. L-Aspartate + H2O + Oxygen <=> Oxaloacetate + Ammonia + Hydrogen peroxide (R00357, EC 1.4.3.16). Catalysed by L-aspartate oxidase: 129870408.
* L-Asparagine => L-Aspartate. L-Asparagine + H2O <=> L-Aspartate + Ammonia (R00485, EC 3.5.1.1). Catalysed by L-asparaginase / beta-aspartyl-peptidase: 129904351, 129896095.
* L-Aspartate <=> L-Asparagine. ATP + L-Aspartate + L-Glutamine + H2O <=> AMP + Diphosphate + L-Asparagine + L-Glutamate (R00578, EC 6.3.5.4). Catalysed by asparagine synthase (glutamine-hydrolysing): 129899088, 129902728.
* L-Aspartate => N6-(1,2-Dicarboxyethyl)-AMP. GTP + IMP + L-Aspartate <=> GDP + Orthophosphate + N6-(1,2-Dicarboxyethyl)-AMP (R01135, EC 6.3.4.4). Catalysed by adenylosuccinate synthase: 129877175, 129870000.
* N6-(1,2-Dicarboxyethyl)-AMP => Fumarate. N6-(1,2-Dicarboxyethyl)-AMP <=> Fumarate + AMP (R01083, EC 4.3.2.2). Catalysed by adenylosuccinate lyase: 129891620.
* L-Aspartate => N-Carbamoyl-L-aspartate. Carbamoyl phosphate + L-Aspartate <=> Orthophosphate + N-Carbamoyl-L-aspartate (R01397, EC 2.1.3.2). Catalysed by aspartate carbamoyltransferase catalytic subunit: 129886675.
* L-Aspartate => N-(L-Arginino)succinate. ATP + L-Citrulline + L-Aspartate <=> AMP + Diphosphate + N-(L-Arginino)succinate (R01954, EC 6.3.4.5). Catalysed by argininosuccinate synthase: 129880089.
* N-(L-Arginino)succinate => Fumarate. N-(L-Arginino)succinate <=> Fumarate + L-Arginine (R01086, EC 4.3.2.1). Catalysed by argininosuccinate lyase: 129903984.

Compounds on the reference map, across all species:
Ammonia; Pyruvate; L-Glutamate; 2-Oxoglutarate; Oxaloacetate; L-Alanine; Succinate; L-Aspartate; L-Glutamine; Fumarate; L-Asparagine; Citrate; Carbamoyl phosphate; Succinate semialdehyde; 4-Aminobutanoate; D-Glucosamine 6-phosphate; D-Aspartate; N-Carbamoyl-L-aspartate; 2-Oxoglutaramate; N-Acetyl-L-aspartate; 2-Oxosuccinamate; 5-Phosphoribosylamine; N-(L-Arginino)succinate; N6-(1,2-Dicarboxyethyl)-AMP; (S)-1-Pyrroline-5-carboxylate; N-Acetylaspartylglutamate; beta-Citryl-L-glutamate; N-Acetylaspartylglutamylglutamate

Name of this pathway: Alanine, aspartate and glutamate metabolism - Solanum dulcamara (climbing nightshade)
KEGG pathway sdul00250
Class: Metabolism > Amino acid metabolism

Modules complete in this genome:
* GABA (gamma-Aminobutyrate) shunt (M00027)

Related pathways:
* Glycolysis / Gluconeogenesis; Citrate cycle (TCA cycle); Arginine biosynthesis; Purine metabolism; Pyrimidine metabolism; Glycine, serine and threonine metabolism; Monobactam biosynthesis; Lysine biosynthesis; Arginine and proline metabolism; Histidine metabolism; beta-Alanine metabolism; Cyanoamino acid metabolism; D-Amino acid metabolism; Glutathione metabolism; Amino sugar and nucleotide sugar metabolism; Pyruvate metabolism; Glyoxylate and dicarboxylate metabolism; Butanoate metabolism; C5-Branched dibasic acid metabolism; Nicotinate and nicotinamide metabolism; Pantothenate and CoA biosynthesis; Porphyrin metabolism; Nitrogen metabolism
